Pathway: Vitamin B6 metabolism - Candidatus Uabimicrobium helgolandensis
KEGG pathway uhl00750
Organism: Candidatus Uabimicrobium helgolandensis (Prokaryotes > Bacteria > Planctomycetota > Uabimicrobium)
Genes are placed on KEGG's reference pathway by orthology. The organism may not use every step.
Class: Metabolism > Metabolism of cofactors and vitamins

## Reactions
2-Oxo-3-hydroxy-4-phosphobutanoate <=> O-Phospho-4-hydroxy-L-threonine. O-Phospho-4-hydroxy-L-threonine + 2-Oxoglutarate <=> 2-Oxo-3-hydroxy-4-phosphobutanoate + L-Glutamate (R05085, EC 2.6.1.52). Catalysed by phosphoserine aminotransferase: serC (UABHE_005558).
Pyridoxine phosphate => Pyridoxal phosphate. Pyridoxine phosphate + Oxygen <=> Hydrogen peroxide + Pyridoxal phosphate (R00278, EC 1.4.3.5). Catalysed by pyridoxamine 5'-phosphate oxidase: pdxH (UABHE_003487).
D-Ribose 5-phosphate + D-Glyceraldehyde 3-phosphate + L-Glutamine => Pyridoxal phosphate. D-Ribose 5-phosphate + D-Glyceraldehyde 3-phosphate + L-Glutamine <=> Pyridoxal phosphate + L-Glutamate + 3 H2O + Orthophosphate (R10089, EC 4.3.3.6). Catalysed by pyridoxal 5'-phosphate synthase pdxS subunit: pdxS (UABHE_000518); pyridoxal 5'-phosphate synthase pdxT subunit: pdxT (UABHE_000519).
O-Phospho-4-hydroxy-L-threonine => 4-Hydroxy-L-threonine. O-Phospho-4-hydroxy-L-threonine + H2O <=> 4-Hydroxy-L-threonine + Orthophosphate (R05086, EC 4.2.3.1). Catalysed by threonine synthase: thrC (UABHE_000752).
Pyridoxal => Pyridoxal phosphate. ATP + Pyridoxal <=> ADP + Pyridoxal phosphate (R00174, EC 2.7.1.35). Catalysed by pyridoxine kinase: UABHE_006594.
Pyridoxine <=> Pyridoxal. Pyridoxine + Oxygen <=> Pyridoxal + Hydrogen peroxide (R01711, EC 1.4.3.5). Catalysed by pyridoxamine 5'-phosphate oxidase: pdxH.
Pyridoxine => Pyridoxine phosphate. ATP + Pyridoxine <=> ADP + Pyridoxine phosphate (R01909, EC 2.7.1.35). Catalysed by pyridoxine kinase: UABHE_006594.
Pyridoxamine phosphate => Pyridoxal phosphate. Pyridoxamine phosphate + H2O + Oxygen <=> Pyridoxal phosphate + Ammonia + Hydrogen peroxide (R00277, EC 1.4.3.5). Catalysed by pyridoxamine 5'-phosphate oxidase: pdxH.
Pyridoxamine <=> Pyridoxal. Pyridoxamine + H2O + Oxygen <=> Pyridoxal + Ammonia + Hydrogen peroxide (R01710, EC 1.4.3.5). Catalysed by pyridoxamine 5'-phosphate oxidase: pdxH.
Pyridoxamine => Pyridoxamine phosphate. ATP + Pyridoxamine <=> ADP + Pyridoxamine phosphate (R02493, EC 2.7.1.35). Catalysed by pyridoxine kinase: UABHE_006594.

## Modules complete in this genome
Pyridoxal phosphate biosynthesis, R5P + glyceraldehyde-3P + glutamine => pyridoxal-P (M00916)
